MapMan bin: Amino acid metabolism > degradation > arginine > urease accessory protein activities
Species: Vaccinium macrocarpon
Database: MapMan bin assignment (PLAZA 5.0)
Identifier: 4.2.1.3
Parent bin: Amino acid metabolism > degradation > arginine
Child terms with annotated genes: Amino acid metabolism > degradation > arginine > urease accessory protein activities > urease accessory protein (ureG) (1)

Amino acid metabolism > degradation > arginine > urease accessory protein activities > urease accessory protein (ureG) (1):
vmacro17882
